Galactose metabolism in Candidatus Methylospira mobilis

Class: Carbohydrate metabolism. Proteins placed by automatic annotation (unreviewed entries).

Member: UDP-glucose 4-epimerase (EC 5.1.3.2). Genes: galE (F6R98_05050, A0A5Q0BIT5)
  UDP-alpha-D-glucose = UDP-alpha-D-galactose [RHEA:22168]
